Protein lipoylation via exogenous pathway in Geosporobacter subterraneus DSM 17957

Class: Protein modification. Proteins placed by automatic annotation (unreviewed entries).

Sub-pathway: protein N(6)-(lipoyl)lysine from lipoate
Step 1 of 2: lipoate--protein ligase (EC 6.3.1.20). Genes: SAMN02745975_03249 (A0A1M6NBB0)
  L-lysyl-[lipoyl-carrier protein] + (R)-lipoate + ATP = N(6)-[(R)-lipoyl]-L-lysyl-[lipoyl-carrier protein] + AMP + diphosphate + H(+) [RHEA:49288]
